Lysosome - Fulvivirga lutea
KEGG pathway fuv04142
Organism: Fulvivirga lutea (Prokaryotes > Bacteria > Bacteroidota > Fulvivirga)
Derived from the reference map by orthology, which does not show that the pathway is active here.
Class: Cellular Processes > Transport and catabolism

Genes
- gldJ (JR347_04210): gliding motility lipoprotein GldJ [K13444; EC 1.8.3.7]
- JR347_12520: glycoside hydrolase family 30 protein [K01201; EC 3.2.1.45]
